Nutrient uptake > metal homeostasis > iron > regulation > bHLH-Ib-class iron/copper homeostasis regulator
Malus domestica, MapMan bin assignment (PLAZA 5.0)

Identifier: 25.4.2.1.6
Parent bin: Nutrient uptake > metal homeostasis > iron > regulation

Genes assigned to this bin (2):
- MD14G1086500
- MD14G1086600
